tRNA modification in Litorivicinus lipolyticus IMCC 1097

Genome GCF_009650135.1 (Gammaproteobacteria); 38 of 67 orthologous groups present.

- DusA, tRNA-dihydrouridine synthase (COG0042; EC 1.3.1.91): GH975_RS06030 (WP_153713660.1, 323 aa), GH975_RS08185 (WP_153714053.1, 330 aa), GH975_RS10970 (WP_153714560.1, 320 aa)
  (1) 5,6-dihydrouridine(20) in tRNA + NADP(+) = uridine(20) in tRNA + NADPH + H(+). (2) 5,6-dihydrouridine(20) in tRNA + NAD(+) = uridine(20) in tRNA + NADH + H(+)
- MiaA, tRNA A37 N6-isopentenylltransferase MiaA (COG0324; EC 2.5.1.75): GH975_RS01825 (WP_246164743.1, 307 aa)
  adenosine(37) in tRNA + dimethylallyl diphosphate = N(6)-dimethylallyladenosine(37) in tRNA + diphosphate
- MiaB, tRNA A37 methylthiotransferase MiaB (COG0621; EC 2.8.4.3): GH975_RS10810 (WP_153714532.1, 446 aa)
  N(6)-dimethylallyladenosine(37) in tRNA + (sulfur carrier)-SH + AH2 + 2 S-adenosyl-L-methionine = 2-methylsulfanyl-N(6)-dimethylallyladenosine(37) in tRNA + (sulfur carrier)-H + 5'-deoxyadenosine + L-methionine + A + S-adenosyl-L-homocysteine + 2 H(+)
- MiaE, tRNA isopentenyl-2-thiomethyl-A37 hydroxylase MiaE (COG4445): GH975_RS06880 (WP_153713814.1, 211 aa)
- TsaB, tRNA A37 threonylcarbamoyladenosine modification protein TsaB (COG1214): GH975_RS07090 (WP_153713850.1, 213 aa)
- TsaC, tRNA A37 threonylcarbamoyladenosine synthetase subunit TsaC/SUA5/YrdC (COG0009; EC 2.7.7.87): GH975_RS00745 (WP_153712666.1, 192 aa), GH975_RS05435 (WP_153713552.1, 206 aa)
  L-threonine + hydrogencarbonate + ATP = L-threonylcarbamoyladenylate + diphosphate + H2O
- TsaD, tRNA A37 threonylcarbamoyltransferase TsaD (COG0533; EC 2.3.1.234): GH975_RS11290 (WP_153714618.1, 337 aa)
  L-threonylcarbamoyladenylate + adenosine(37) in tRNA = N(6)-L-threonylcarbamoyladenosine(37) in tRNA + AMP + H(+)
- TsaE, tRNA A37 threonylcarbamoyladenosine biosynthesis protein TsaE (COG0802): GH975_RS01810 (WP_153712870.1, 142 aa)
- TcdA, tRNA A37 threonylcarbamoyladenosine dehydratase (COG1179): GH975_RS04735 (WP_153713424.1, 251 aa)
- TrmB, tRNA G46 N7-methylase TrmB (COG0220; EC 2.1.1.33): GH975_RS01075 (WP_153712729.1, 223 aa)
  guanosine(46) in tRNA + S-adenosyl-L-methionine = N(7)-methylguanosine(46) in tRNA + S-adenosyl-L-homocysteine
- TrmD, tRNA G37 N-methylase TrmD (COG0336; EC 2.1.1.228): GH975_RS09485 (WP_153714290.1, 260 aa)
  guanosine(37) in tRNA + S-adenosyl-L-methionine = N(1)-methylguanosine(37) in tRNA + S-adenosyl-L-homocysteine + H(+)
- MnmA, tRNA U34 2-thiouridine synthase MnmA/TrmU, contains the PP-loop ATPase domain (COG0482; EC 2.8.1.13): GH975_RS04525 (WP_170272540.1, 358 aa)
  S-sulfanyl-L-cysteinyl-[protein] + uridine(34) in tRNA + AH2 + ATP = 2-thiouridine(34) in tRNA + L-cysteinyl-[protein] + A + AMP + diphosphate + H(+)
- MnmE, tRNA U34 5-carboxymethylaminomethyl modifying GTPase MnmE/TrmE (COG0486): GH975_RS00645 (WP_153712646.1, 441 aa)
- MnmG, tRNA U34 5-carboxymethylaminomethyl modifying enzyme MnmG/GidA (COG0445): GH975_RS00635 (WP_153712644.1, 628 aa)
- PcnB, tRNA nucleotidyltransferase/poly(A) polymerase (COG0617; EC 2.7.7.72): GH975_RS11030 (WP_246164798.1, 419 aa), GH975_RS11280 (WP_211365814.1, 340 aa)
  a tRNA precursor + 2 CTP + ATP = a tRNA with a 3' CCA end + 3 diphosphate
- QueA, S-adenosylmethionine:tRNA-ribosyltransferase-isomerase (queuine synthetase) (COG0809; EC 2.4.99.17): GH975_RS03620 (WP_153713208.1, 341 aa)
  7-aminomethyl-7-carbaguanosine(34) in tRNA + S-adenosyl-L-methionine = epoxyqueuosine(34) in tRNA + adenine + L-methionine + 2 H(+)
- QueC, 7-cyano-7-deazaguanine synthase (queuosine biosynthesis) (COG0603; EC 6.3.4.20): GH975_RS05190 (WP_211365843.1, 228 aa)
  7-carboxy-7-carbaguanine + NH4(+) + 2 ATP = 7-cyano-7-carbaguanine + 2 AMP + 2 diphosphate + 2 H(+)
- QueD, 6-pyruvoyl-tetrahydropterin synthase (COG0720; EC 4.1.2.50): GH975_RS09325 (WP_211365804.1, 145 aa)
  7,8-dihydroneopterin 3'-triphosphate + H2O = 6-carboxy-5,6,7,8-tetrahydropterin + triphosphate + acetaldehyde + 2 H(+)
- QueE, 7-carboxy-7-deazaguanine synthase NrdG/QueE (COG0602; EC:4.3.99.3): GH975_RS05185 (WP_153713509.1, 215 aa)
  6-carboxy-5,6,7,8-tetrahydropterin + H(+) = 7-carboxy-7-carbaguanine + NH4(+)
- QueFC, NADPH-dependent 7-cyano-7-deazaguanine reductase QueF, C-terminal domain (COG0780; EC 1.7.1.13): GH975_RS07925 (WP_153714007.1, 270 aa)
  7-aminomethyl-7-carbaguanine + 2 NADP(+) = 7-cyano-7-carbaguanine + 2 NADPH + 3 H(+)
- QueG, Epoxyqueuosine reductase QueG (queuosine biosynthesis) (COG1600; EC 1.17.99.6): GH975_RS01805 (WP_153712869.1, 348 aa)
  epoxyqueuosine(34) in tRNA + AH2 = queuosine(34) in tRNA + A + H2O
- SelU, tRNA 2-selenouridine synthase SelU, contains rhodanese domain (COG2603; EC 2.5.1.-): GH975_RS05320 (WP_153713532.1, 344 aa)
- SpoU, tRNA G18 (ribose-2'-O)-methylase SpoU (COG0566; EC 2.1.1.34): GH975_RS02095 (WP_153712925.1, 243 aa)
  guanosine(18) in tRNA + S-adenosyl-L-methionine = 2'-O-methylguanosine(18) in tRNA + S-adenosyl-L-homocysteine + H(+)
- TadA, tRNA(Arg) A34 adenosine deaminase TadA (COG0590; EC 3.5.4.33): GH975_RS03980 (WP_153713277.1, 158 aa)
  adenosine(34) in tRNA + H2O + H(+) = inosine(34) in tRNA + NH4(+)
- RluF, tRNA(Tyr)-35 pseudouridylate synthase RluF (COG1187): GH975_RS04365 (WP_153713353.1, 322 aa), GH975_RS04530 (WP_246164779.1, 204 aa), GH975_RS05445 (WP_211365848.1, 274 aa)
- Tgt, Queuine/archaeosine tRNA-ribosyltransferase (COG0343; EC 2.4.2.29): GH975_RS03625 (WP_211365836.1, 377 aa)
  7-aminomethyl-7-carbaguanine + guanosine(34) in tRNA = 7-aminomethyl-7-carbaguanosine(34) in tRNA + guanine
- TilS, tRNA(Ile)-lysidine synthase TilS/MesJ or tRNA-C32 2-thiocytidine synthase TtcA (COG0037; EC 6.3.4.19;EC 2.8.1.-): GH975_RS05030 (WP_153713479.1, 340 aa)
  cytidine(34) in tRNA(Ile2) + L-lysine + ATP = lysidine(34) in tRNA(Ile2) + AMP + diphosphate + H(+)
- Trm4, tRNA-C34 or C48 C5-methylase Trm4/Trm9 (COG0144; EC:2.1.1.229;EC 2.1.1.-): GH975_RS00720 (WP_153712661.1, 436 aa)
  5-(carboxymethyl)uridine(34) in tRNA + S-adenosyl-L-methionine = 5-(2-methoxy-2-oxoethyl)uridine(34) in tRNA + S-adenosyl-L-homocysteine
- Trm7, tRNA-C32/G34 (ribose-2'-O)-methylase Trm7 (COG0293; EC 2.1.1.205): GH975_RS02305 (WP_153712965.1, 206 aa)
  cytidine(32)/guanosine(34) in tRNA + 2 S-adenosyl-L-methionine = 2'-O-methylcytidine(32)/2'-O-methylguanosine(34) in tRNA + 2 S-adenosyl-L-homocysteine + 2 H(+)
- TrmA, tRNA/tmRNA/rRNA uracil-C5-methylase, TrmA/RlmC/RlmD family (COG2265; EC 2.1.1.35;EC 2.1.1.189;EC 2.1.1.190): GH975_RS07125 (WP_153713855.1, 449 aa)
  uridine(54) in tRNA + S-adenosyl-L-methionine = 5-methyluridine(54) in tRNA + S-adenosyl-L-homocysteine + H(+); uridine(747) in 23S rRNA + S-adenosyl-L-methionine = 5-methyluridine(747) in 23S rRNA + S-adenosyl-L-homocysteine + H(+); uridine(1939) in 23S rRNA + S-adenosyl-L-methionine = 5-methyluridine(1939) in 23S rRNA + S-adenosyl-L-homocysteine + H(+)
- TrmJ, tRNA-C32,U32 (ribose-2'-O)-methylase TrmJ or a related methyltransferase (COG0565; EC 2.1.1.200): GH975_RS03665 (WP_153713216.1, 256 aa)
  (1) cytidine(32) in tRNA + S-adenosyl-L-methionine = 2'-O-methylcytidine(32) in tRNA + S-adenosyl-L-homocysteine + H(+). (2) uridine(32) in tRNA + S-adenosyl-L-methionine = 2'-O-methyluridine(32) in tRNA + S-adenosyl-L-homocysteine + H(+)
- CmoM, tRNA-U34 5-carboxymethoxyuridine methylase CmoM (COG2227; EC:2.1.1.-): GH975_RS03860 (WP_153713255.1, 238 aa), GH975_RS03955 (WP_153713272.1, 168 aa), GH975_RS05460 (WP_153713555.1, 237 aa), GH975_RS08785 (WP_153714160.1, 198 aa)
- TapT, tRNA-U47 aminocarboxypropyltransferase TapT (COG1187; EC:2.5.1.25): GH975_RS04365 (WP_153713353.1, 322 aa), GH975_RS04530 (WP_246164779.1, 204 aa), GH975_RS05445 (WP_211365848.1, 274 aa)
  a uridine in tRNA + S-adenosyl-L-methionine = a 3-[(3S)-3-amino-3-carboxypropyl]uridine in tRNA + S-methyl-5'-thioadenosine + H(+)
- TrmL, tRNA(Leu) C34 or U34 (ribose-2'-O)-methylase TrmL, contains SPOUT domain (COG0219; EC 2.1.1.207): GH975_RS11850 (WP_153714723.1, 153 aa)
  (1) cytidine(34) in tRNA + S-adenosyl-L-methionine = 2'-O-methylcytidine(34) in tRNA + S-adenosyl-L-homocysteine + H(+). (2) 5-carboxymethylaminomethyluridine(34) in tRNA(Leu) + S-adenosyl-L-methionine = 5-carboxymethylaminomethyl-2'-O-methyluridine(34) in tRNA(Leu) + S-adenosyl-L-homocysteine + H(+)
- Trm14, tRNA-G6 N2-methylase Trm14 (COG0116; EC 2.1.1.256): GH975_RS06965 (WP_170272581.1, 694 aa)
  guanosine(6) in tRNA + S-adenosyl-L-methionine = N(2)-methylguanosine(6) in tRNA + S-adenosyl-L-homocysteine + H(+)
- TruA, tRNA-U38,U39,U40 pseudouridine synthase TruA (COG0101; EC 5.4.99.12): GH975_RS03790 (WP_153713241.1, 275 aa)
  uridine(38/39/40) in tRNA = pseudouridine(38/39/40) in tRNA
- TruB, tRNA-U55 pseudouridine synthase TruB (COG0130; EC 5.4.99.25): GH975_RS02445 (WP_153712990.1, 308 aa)
  uridine(55) in tRNA = pseudouridine(55) in tRNA
- TruD, tRNA(Glu) U13 pseudouridine synthase TruD (COG0585; EC 5.4.99.27): GH975_RS05065 (WP_170272546.1, 337 aa)
  uridine(13) in tRNA = pseudouridine(13) in tRNA
Not found in this genome: Bud32 (COG3642), Pcc1 (COG2892), Trm11 (COG1041), MnmC (COG4121), CCA1 (COG1746), Cgi121 (COG1617), Gcd14 (COG2519), Pus10 (COG1258), SEN2 (COG1676), Tan1 (COG1818), Thg1 (COG4021), TiaS (COG1571), TmcA (COG1444), TmcAL (COG1323), Trl1 (COG5324), Trm5 (COG2520), TrmFO (COG1206), Dcm (COG0270), CmoB (COG0500), TrmK (COG2384), TrmN6 (COG4123), TrmO (COG1720), TrmR (COG4122), TrmY (COG1901), Trm1 (COG1867), Trm10 (COG2419), Tyw1 (COG0731), Tyw3 (COG1590),  (COG2117)
